One subsystem of EMBL GEMs Algoriphagus mannitolivorans DSM 15301, a genome-scale metabolic model of Algoriphagus mannitolivorans DSM 15301: 3 reactions and 2 genes.
The model file names no subsystems; reactions are grouped by the subsystem or pathway that their identifiers have in BiGG, VMH, KEGG or MetaCyc, so a group may be only a fragment of its pathway.

1. DCMP deaminase, EC 3.5.4.12
   DCMP + H+ + H2O ⇌ DUMP + Ammonium  (cytosol)
   Genes: WP_026951571.1

2. ITP:cytidine 5'-phosphotransferase, EC 2.7.1.48
   Cytidine + ITP → CMP + H+ + IDP  (cytosol)
   Genes: WP_026950625.1

3. Uridine kinase (ITP:Uridine), EC 2.7.1.48
   ITP + Uridine → H+ + IDP + UMP  (cytosol)
   Genes: WP_026950625.1

Subsystem: Pyrimidine metabolism